One subsystem of ecYeastGEM_batch (ecModels, model), a genome-scale metabolic model of Saccharomyces cerevisiae S288C: 55 reactions and 24 genes.

reaction | equation | compartment | EC | gene rule | PMID
5'-nucleotidase (CMP) (arm) | CMP + H2O → pmet_r_0076 | cytoplasm | - | PHM8 [YER037W] or SDT1 [YGL224C] | -
5'-nucleotidase (CMP) (No1) | pmet_r_0076 + 3.3347e-07 prot_P40025 → cytidine + phosphate | cytoplasm | - | PHM8 [YER037W] | -
5'-nucleotidase (CMP) (No2) | pmet_r_0076 + 3.3347e-07 prot_P53078 → cytidine + phosphate | cytoplasm | - | SDT1 [YGL224C] | -
5'-nucleotidase (IMP) (No1) | H2O + IMP + 7.391e-07 prot_Q99312 → inosine + phosphate | cytoplasm | - | ISN1 [YOR155C] | -
inosine phosphorylase (No1) | inosine + phosphate + 2.3343e-06 prot_Q05788 → alpha-D-ribose 1-phosphate(2-) + hypoxanthine | cytoplasm | - | PNP1 [YLR209C] | -
guanosine phosphorylase (reversible) (No1) | alpha-D-ribose 1-phosphate(2-) + guanine + 1.7581e-06 prot_Q05788 → guanosine + phosphate | cytoplasm | - | PNP1 [YLR209C] | -
guanosine phosphorylase (No1) | guanosine + phosphate + 4.7081e-06 prot_Q05788 → alpha-D-ribose 1-phosphate(2-) + guanine | cytoplasm | - | PNP1 [YLR209C] | -
inosine phosphorylase (reversible) (No1) | alpha-D-ribose 1-phosphate(2-) + hypoxanthine + 2.1872e-06 prot_Q05788 → inosine + phosphate | cytoplasm | - | PNP1 [YLR209C] | -
5'-nucleotidase (UMP) (arm) | H2O + UMP → pmet_r_0078 | cytoplasm | - | PHM8 [YER037W] or SDT1 [YGL224C] | -
5'-nucleotidase (UMP) (No1) | 3.3347e-07 prot_P40025 + pmet_r_0078 → phosphate + uridine | cytoplasm | - | PHM8 [YER037W] | -
uridine hydrolase (No1) | H2O + uridine + 1.3889e-05 prot_Q04179 → D-ribose + uracil | cytoplasm | - | URH1 [YDR400W] | -
5'-nucleotidase (UMP) (No2) | 3.3347e-07 prot_P53078 + pmet_r_0078 → phosphate + uridine | cytoplasm | - | SDT1 [YGL224C] | -
NAD diphosphatase (No1) | H2O [peroxisome] + NAD [peroxisome] + 0.11111 prot_P53164 [cytoplasm] → AMP [peroxisome] + 2 H+ [peroxisome] + NMN [peroxisome] | several | - | NPY1 [YGL067W] | -
NAD kinase (arm) | ATP + NAD → pmet_r_0765 | cytoplasm | - | YEF1 [YEL041W] or UTR1 [YJR049C] | -
NAD kinase (No1) | pmet_r_0765 + 0.00033069 prot_P32622 → ADP + H+ + NADP(+) | cytoplasm | - | YEF1 [YEL041W] | -
succinate-semialdehyde dehydrogenase (NADP) (No1) | H2O + NADP(+) + succinic semialdehyde + 1.2291e-05 prot_P38067 → 2 H+ + NADPH + succinate | cytoplasm | - | UGA2 [YBR006W] | -
NAD kinase (No2) | pmet_r_0765 + 0.00010365 prot_P21373 → ADP + H+ + NADP(+) | cytoplasm | - | UTR1 [YJR049C] | -
NAD kinase (arm) | ATP + NAD → pmet_r_0766 | mitochondrion | - | YEF1 [YEL041W] or UTR1 [YJR049C] or POS5 [YPL188W] | -
NAD kinase (No1) | 0.00033069 prot_P32622 [cytoplasm] + pmet_r_0766 [mitochondrion] → ADP [mitochondrion] + H+ [mitochondrion] + NADP(+) [mitochondrion] | several | - | YEF1 [YEL041W] | -
NAD kinase (No2) | 0.00010365 prot_P21373 [cytoplasm] + pmet_r_0766 [mitochondrion] → ADP [mitochondrion] + H+ [mitochondrion] + NADP(+) [mitochondrion] | several | - | UTR1 [YJR049C] | -
NAD kinase (No3) | pmet_r_0766 [mitochondrion] + 0.00033069 prot_Q06892 [cytoplasm] → ADP [mitochondrion] + H+ [mitochondrion] + NADP(+) [mitochondrion] | several | - | POS5 [YPL188W] | -
NAD nucleosidase nuclear (arm) | H2O + NAD → pmet_r_0767 | nucleus | - | SIR2 [YDL042C] or HST4 [YDR191W] or HST1 [YOL068C] or HST3 [YOR025W] or HST2 [YPL015C] | -
NAD nucleosidase nuclear (No1) | pmet_r_0767 [nucleus] + 1.7253e-06 prot_P06700 [cytoplasm] → ADP-ribose [nucleus] + H+ [nucleus] + nicotinamide [nucleus] | several | - | SIR2 [YDL042C] | -
NAD nucleosidase nuclear (No2) | pmet_r_0767 [nucleus] + 1.7253e-06 prot_P53688 [cytoplasm] → ADP-ribose [nucleus] + H+ [nucleus] + nicotinamide [nucleus] | several | - | HST4 [YDR191W] | -
NAD nucleosidase nuclear (No3) | pmet_r_0767 [nucleus] + 1.7253e-06 prot_P53685 [cytoplasm] → ADP-ribose [nucleus] + H+ [nucleus] + nicotinamide [nucleus] | several | - | HST1 [YOL068C] | -
NAD nucleosidase nuclear (No4) | pmet_r_0767 [nucleus] + 1.7253e-06 prot_P53687 [cytoplasm] → ADP-ribose [nucleus] + H+ [nucleus] + nicotinamide [nucleus] | several | - | HST3 [YOR025W] | -
NAD nucleosidase nuclear (No5) | pmet_r_0767 [nucleus] + 1.7253e-06 prot_P53686 [cytoplasm] → ADP-ribose [nucleus] + H+ [nucleus] + nicotinamide [nucleus] | several | - | HST2 [YPL015C] | -
NADH kinase (arm) | ATP + NADH → pmet_r_0771 | cytoplasm | - | YEF1 [YEL041W] or UTR1 [YJR049C] | -
NADH kinase (No1) | 1.7253e-05 prot_P32622 + pmet_r_0771 → ADP + H+ + NADPH | cytoplasm | - | YEF1 [YEL041W] | -
NADH kinase (No2) | 0.00010365 prot_P21373 + pmet_r_0771 → ADP + H+ + NADPH | cytoplasm | - | UTR1 [YJR049C] | -
NADH kinase mitochondrial (arm) | ATP + NADH → pmet_r_0772 | mitochondrion | - | YEF1 [YEL041W] or UTR1 [YJR049C] or POS5 [YPL188W] | -
NADH kinase mitochondrial (No1) | 1.7253e-05 prot_P32622 [cytoplasm] + pmet_r_0772 [mitochondrion] → ADP [mitochondrion] + H+ [mitochondrion] + NADPH [mitochondrion] | several | - | YEF1 [YEL041W] | -
NADH kinase mitochondrial (No2) | 0.00010365 prot_P21373 [cytoplasm] + pmet_r_0772 [mitochondrion] → ADP [mitochondrion] + H+ [mitochondrion] + NADPH [mitochondrion] | several | - | UTR1 [YJR049C] | -
NADH kinase mitochondrial (No3) | 1.7253e-05 prot_Q06892 [cytoplasm] + pmet_r_0772 [mitochondrion] → ADP [mitochondrion] + H+ [mitochondrion] + NADPH [mitochondrion] | several | - | POS5 [YPL188W] | -
NAPRtase (No1) | ATP [mitochondrion] + H+ [mitochondrion] + nicotinate [mitochondrion] + PRPP [mitochondrion] + 0.0011111 prot_P39683 [cytoplasm] → ADP [mitochondrion] + diphosphate [mitochondrion] + nicotinic acid D-ribonucleotide [mitochondrion] + phosphate [mitochondrion] | several | - | NPT1 [YOR209C] | -
nicotinamide-nucleotide adenylyltransferase (arm) | ATP + H+ + NMN → pmet_r_0784 | nucleus | - | NMA2 [YGR010W] or NMA1 [YLR328W] | -
nicotinamide-nucleotide adenylyltransferase (No1) | pmet_r_0784 [nucleus] + 0.00011526 prot_P53204 [cytoplasm] → diphosphate [nucleus] + NAD [nucleus] | several | - | NMA2 [YGR010W] | -
nicotinamide-nucleotide adenylyltransferase (No2) | 0.00011526 prot_Q06178 [cytoplasm] + pmet_r_0784 [nucleus] → diphosphate [nucleus] + NAD [nucleus] | several | - | NMA1 [YLR328W] | -
nicotinate-nucleotide diphosphorylase (carboxylating) (No1) | 2 H+ + PRPP + quinolinate + 4.6296e-05 prot_P43619 → CO2 + diphosphate + nicotinic acid D-ribonucleotide | cytoplasm | - | BNA6 [YFR047C] | -
nicotinate-nucleotide adenylyltransferase (arm) | ATP + H+ + nicotinic acid D-ribonucleotide → pmet_r_0785 | cytoplasm | - | NMA2 [YGR010W] or NMA1 [YLR328W] | -
nicotinate-nucleotide adenylyltransferase (No1) | 0.00011526 prot_P53204 + pmet_r_0785 → deamido-NAD(+) + diphosphate | cytoplasm | - | NMA2 [YGR010W] | -
NAD synthase (No1) | ATP + deamido-NAD(+) + H2O + L-glutamine + 4.3403e-05 prot_P38795 → AMP + diphosphate + H+ + L-glutamate + NAD | cytoplasm | - | QNS1 [YHR074W] | -
nicotinate-nucleotide adenylyltransferase (No2) | 0.00011526 prot_Q06178 + pmet_r_0785 → deamido-NAD(+) + diphosphate | cytoplasm | - | NMA1 [YLR328W] | -
nicotinate-nucleotide diphosphorylase (carboxylating) (No1) | 2 H+ [mitochondrion] + PRPP [mitochondrion] + quinolinate [mitochondrion] + 4.6296e-05 prot_P43619 [cytoplasm] → CO2 [mitochondrion] + diphosphate [mitochondrion] + nicotinic acid D-ribonucleotide [mitochondrion] | several | - | BNA6 [YFR047C] | -
purine-nucleoside phosphorylase (No1) | nicotinamide ribose + phosphate + 4.9603e-06 prot_Q07938 + 4.9603e-06 prot_Q04179 + 4.9603e-06 prot_Q05788 → alpha-D-ribose 1-phosphate(2-) + H+ + nicotinamide | cytoplasm | - | URH1 [YDR400W] and MEU1 [YLR017W] and PNP1 [YLR209C] | -
nicotinamidase (No1) | H2O + nicotinamide + 7.3099e-05 prot_P53184 → ammonium + nicotinate | cytoplasm | - | PNC1 [YGL037C] | -
NAPRtase (No1) | ATP + H+ + nicotinate + PRPP + 0.0011111 prot_P39683 → ADP + diphosphate + nicotinic acid D-ribonucleotide + phosphate | cytoplasm | - | NPT1 [YOR209C] | -
ribosylnicotinamide kinase (No1) | ATP + nicotinamide ribose + 0.0001634 prot_P53915 → ADP + H+ + NMN | cytoplasm | - | NRK1 [YNL129W] | -
nicotinamide-nucleotide adenylyltransferase (arm) | ATP + H+ + NMN → pmet_r_0783 | cytoplasm | - | POF1 [YCL047C] or NMA1 [YLR328W] | -
nicotinamide-nucleotide adenylyltransferase (No1) | pmet_r_0783 + 0.00011526 prot_P25576 → diphosphate + NAD | cytoplasm | - | POF1 [YCL047C] | -
nicotinamide-nucleotide adenylyltransferase (No2) | pmet_r_0783 + 0.00011526 prot_Q06178 → diphosphate + NAD | cytoplasm | - | NMA1 [YLR328W] | -
NAD synthase (No1) | ATP [nucleus] + deamido-NAD(+) [nucleus] + H2O [nucleus] + L-glutamine [nucleus] + 4.3403e-05 prot_P38795 [cytoplasm] → AMP [nucleus] + diphosphate [nucleus] + H+ [nucleus] + L-glutamate [nucleus] + NAD [nucleus] | several | - | QNS1 [YHR074W] | -
NAD synthase (reversible) (No1) | AMP [nucleus] + diphosphate [nucleus] + H+ [nucleus] + L-glutamate [nucleus] + NAD [nucleus] + 4.3403e-05 prot_P38795 [cytoplasm] → ATP [nucleus] + deamido-NAD(+) [nucleus] + H2O [nucleus] + L-glutamine [nucleus] | several | - | QNS1 [YHR074W] | -
guanosine phosphorylase (No1) | guanosine [mitochondrion] + phosphate [mitochondrion] + 4.7081e-06 prot_Q05788 [cytoplasm] → alpha-D-ribose 1-phosphate(2-) [mitochondrion] + guanine [mitochondrion] | several | - | PNP1 [YLR209C] | -
guanosine phosphorylase (reversible) (No1) | alpha-D-ribose 1-phosphate(2-) [mitochondrion] + guanine [mitochondrion] + 1.7581e-06 prot_Q05788 [cytoplasm] → guanosine [mitochondrion] + phosphate [mitochondrion] | several | - | PNP1 [YLR209C] | -

Subsystem: Nicotinate and nicotinamide metabolism